# Butanoate metabolism - Mycobacterium kubicae
KEGG pathway mku00650
Organism: Mycobacterium kubicae (Prokaryotes > Bacteria > Actinomycetota > Mycobacterium)
Derived from the reference map by orthology, which does not show that the pathway is active here.
Class: Metabolism > Carbohydrate metabolism

## GABA (gamma-Aminobutyrate) shunt (module M00027, complete in this genome)
(1) L-Glutamate => 4-Aminobutanoate. L-Glutamate <=> 4-Aminobutanoate + CO2 (R00261, EC 4.1.1.15). Catalysed by glutamate decarboxylase: I2456_05705.
(2) 4-Aminobutanoate <=> Succinate semialdehyde. 4-Aminobutanoate + 2-Oxoglutarate <=> Succinate semialdehyde + L-Glutamate (R01648, EC 2.6.1.19). Catalysed by 4-aminobutyrate aminotransferase / (S)-3-amino-2-methylpropionate transaminase / 5-aminovalerate transaminase: gabT (I2456_10415).
(3) Succinate semialdehyde => Succinate. Succinate semialdehyde + NAD+ + H2O <=> Succinate + NADH + H+ (R00713, EC 1.2.1.16). Catalysed by succinate-semialdehyde dehydrogenase / glutarate-semialdehyde dehydrogenase: I2456_02790, I2456_14265. Alternatively: Succinate semialdehyde + NADP+ + H2O <=> Succinate + NADPH + H+ (R00714, EC 1.2.1.16, 1.2.1.79). Catalysed by succinate-semialdehyde dehydrogenase / glutarate-semialdehyde dehydrogenase: I2456_02790, I2456_14265.

## Further reactions
Acetyl-CoA <=> Acetoacetyl-CoA. 2 Acetyl-CoA <=> CoA + Acetoacetyl-CoA (R00238, EC 2.3.1.16, 2.3.1.9). Catalysed by acetyl-CoA C-acetyltransferase: I2456_02865, I2456_13540, I2456_19125, I2456_19275, I2456_20770, I2456_21700, I2456_21955, I2456_22260, I2456_22915, I2456_23775, I2456_25430.
(S)-3-Hydroxy-3-methylglutaryl-CoA => Acetoacetate + Acetyl-CoA. (S)-3-Hydroxy-3-methylglutaryl-CoA <=> Acetyl-CoA + Acetoacetate (R01360, EC 4.1.3.4). Catalysed by hydroxymethylglutaryl-CoA lyase: I2456_07545.
Acetoacetate <=> Acetoacetyl-CoA. Succinyl-CoA + Acetoacetate <=> Succinate + Acetoacetyl-CoA (R00410, EC 2.8.3.5). Catalysed by 3-oxoacid CoA-transferase subunit A: I2456_18505; 3-oxoacid CoA-transferase subunit B: I2456_18500.
Succinate <=> Fumarate. Quinone + Succinate <=> Hydroquinone + Fumarate (R02164, EC 1.3.5.1). Catalysed by succinate dehydrogenase flavoprotein subunit: I2456_02890, I2456_06140; succinate dehydrogenase iron-sulfur subunit: I2456_02885, I2456_06135; succinate dehydrogenase cytochrome b subunit: sdhC (I2456_06150); succinate dehydrogenase membrane anchor subunit: I2456_06145.
Pyruvate => (S)-2-Acetolactate. (S)-2-Acetolactate + CO2 <=> 2 Pyruvate (R00226, EC 2.2.1.6). Catalysed by acetolactate synthase I/II/III large subunit: I2456_02795, alsS (I2456_07585), I2456_08725, I2456_25380; acetolactate synthase I/III small subunit: ilvN (I2456_08730).
(S)-2-Acetolactate => (R)-Acetoin. (S)-2-Acetolactate <=> (R)-Acetoin + CO2 (R02948, EC 4.1.1.5). Catalysed by acetolactate decarboxylase: budA (I2456_07580).
Pyruvate => Acetyl-CoA. 2 Reduced ferredoxin + Acetyl-CoA + CO2 + 2 H+ <=> 2 Oxidized ferredoxin + Pyruvate + CoA (R01196, EC 1.2.7.11). Catalysed by 2-oxoglutarate/2-oxoacid ferredoxin oxidoreductase subunit alpha: I2456_18265; 2-oxoglutarate/2-oxoacid ferredoxin oxidoreductase subunit beta: I2456_18260.
Butanal => Butanoyl-CoA. Butanal + CoA + NAD+ <=> Butanoyl-CoA + NADH + H+ (R01172, EC 1.2.1.10). Catalysed by acetaldehyde dehydrogenase: I2456_25500.
Crotonoyl-CoA <=> (S)-3-Hydroxybutanoyl-CoA. (S)-3-Hydroxybutanoyl-CoA <=> Crotonoyl-CoA + H2O (R03026, EC 4.2.1.150, 4.2.1.17). Catalysed by enoyl-CoA hydratase: I2456_08380, I2456_11240, I2456_18465, I2456_20785; short-chain-enoyl-CoA hydratase: I2456_14030; 3-hydroxyacyl-CoA dehydrogenase / enoyl-CoA hydratase / 3-hydroxybutyryl-CoA epimerase: I2456_22255.
(S)-3-Hydroxybutanoyl-CoA <=> Acetoacetyl-CoA. (S)-3-Hydroxybutanoyl-CoA + NAD+ <=> Acetoacetyl-CoA + NADH + H+ (R01975, EC 1.1.1.35). Catalysed by 3-hydroxyacyl-CoA dehydrogenase / enoyl-CoA hydratase / 3-hydroxybutyryl-CoA epimerase: I2456_22255.
(S)-3-Hydroxybutanoyl-CoA <=> Acetoacetyl-CoA. (S)-3-Hydroxybutanoyl-CoA + NADP+ <=> Acetoacetyl-CoA + NADPH + H+ (R01976, EC 1.1.1.157). Catalysed by 3-hydroxybutyryl-CoA dehydrogenase: I2456_04100.
(S)-3-Hydroxybutanoyl-CoA <=> (R)-3-Hydroxybutanoyl-CoA (R03276, EC 5.1.2.3). Catalysed by 3-hydroxyacyl-CoA dehydrogenase / enoyl-CoA hydratase / 3-hydroxybutyryl-CoA epimerase: I2456_22255.

## Compounds on the reference map, across all species
Pyruvate; Acetyl-CoA; L-Glutamate; 2-Oxoglutarate; Succinate; Succinyl-CoA; Fumarate; Methanol; Butanoyl-CoA; Acetoacetate; Acetone; Succinate semialdehyde; Butanoic acid; Acetoacetyl-CoA; 4-Aminobutanoate; (S)-3-Hydroxy-3-methylglutaryl-CoA; (R)-Malate; Diacetyl; (R)-Acetoin; Crotonoyl-CoA; 4-Hydroxybutanoic acid; (R)-3-Hydroxybutanoate; (S)-3-Hydroxybutanoyl-CoA; Maleic acid; Butanal; (S)-Acetoin; Propan-2-ol; Vinylacetyl-CoA; Glutaconyl-1-CoA; Butanoylphosphate; 2-Hydroxyglutarate; (R,R)-Butane-2,3-diol; (S,S)-Butane-2,3-diol; 2-Hydroxyglutaryl-CoA; (R)-3-Hydroxybutanoyl-CoA; (R)-3-((R)-3-Hydroxybutanoyloxy)butanoate; (S)-2-Acetolactate; 1-Butanol; Poly-beta-hydroxybutyrate; 3-Butynoate; 3-Butyn-1-al; 3-Butyn-1-ol; 4-Hydroxybutyryl-CoA; Methyl acetate; meso-2,3-Butanediol; Propane; Butane

## Modules complete in this genome
GABA (gamma-Aminobutyrate) shunt (M00027)

## Related pathways
Glycolysis / Gluconeogenesis; Citrate cycle (TCA cycle); Alanine, aspartate and glutamate metabolism; Arginine and proline metabolism; Pyruvate metabolism; Vitamin B6 metabolism
